Leptospira borgpetersenii serovar Hardjo BK-9
=============================================

Carbohydrate-active enzymes of this genome, by CAZy family (locus or protein name [GenBank protein]).
Taxonomy ID: 328971
Lineage: cellular organisms; Bacteria; Pseudomonadati; Spirochaetota; Leptospiria; Leptospirales; Leptospiraceae; Leptospira; Leptospira borgpetersenii
Glycoside Hydrolases (GH) in 11 proteins; GlycosylTransferases (GT) in 50 proteins; Carbohydrate Esterases (CE) in 1 proteins; Carbohydrate-Binding Modules (CBM) in 6 proteins

GH3
  LBK9_06025 [AMX61161.1]
GH5
  LBK9_17150 [AMX63211.1]
GH13
  LBK9_10940 [AMX62075.1]
GH18
  LBK9_08580 [AMX61636.1]
  LBK9_11970 [AMX62271.1]
  LBK9_00745 [AMX60207.1]
GH23
  LBK9_12340 [AMX62339.1]
  LBK9_17300 [AMX63238.1]
GH36
  LBK9_04245 [AMX60842.1]
GH171
  LBK9_07020 [AMX61348.1]
  LBK9_11995 [AMX62276.1]
GT2
  LBK9_09305 [AMX61776.1]
  LBK9_06510 [AMX61252.1]
  LBK9_06175 [AMX61187.1]
  LBK9_09190 [AMX61754.1]
  LBK9_12985 [AMX62457.1]
  LBK9_05135 [AMX61001.1]
  LBK9_14490 [AMX62726.1]
  LBK9_06535 [AMX61257.1]
  LBK9_03880 [AMX60775.1]
  LBK9_10665 [AMX62024.1]
  LBK9_06500 [AMX61250.1]
  LBK9_06540 [AMX61258.1]
  LBK9_03940 [AMX60787.1]
  LBK9_04140 [AMX60823.1]
  LBK9_06390 [AMX61229.1]
  LBK9_12995 [AMX62459.1]
  LBK9_06495 [AMX61249.1]
  LBK9_06545 [AMX61259.1]
  LBK9_07205 [AMX61385.1]
GT4
  LBK9_00680 [AMX60194.1]
  LBK9_07555 [AMX61454.1]
  LBK9_15580 [AMX62930.1]
  LBK9_08080 [AMX61545.1]
  LBK9_16885 [AMX63161.1]
  LBK9_02735 [AMX60572.1]
  LBK9_14650 [AMX62755.1]
  LBK9_15585 [AMX62931.1]
  LBK9_06410 [AMX61233.1]
  LBK9_06445 [AMX61240.1]
  LBK9_15575 [AMX62929.1]
GT9
  LBK9_10605 [AMX62012.1]
  LBK9_07565 [AMX61456.1]
GT19
  LBK9_04260 [AMX60845.1]
GT26
  LBK9_09210 [AMX61758.1]
GT28
  LBK9_13860 [AMX62611.1]
GT30
  LBK9_10850 [AMX62058.1]
GT51
  LBK9_08320 [AMX61589.1]
  LBK9_02435 [AMX60520.1]
  LBK9_11220 [AMX62128.1]
  LBK9_15195 [AMX62859.1]
  LBK9_14935 [AMX62810.1]
  LBK9_02160 [AMX60469.1]
GT89
  LBK9_13880 [AMX62615.1]
  LBK9_09245 [AMX61765.1]
GT119
  LBK9_10315 [AMX61962.1]
  LBK9_13855 [AMX62610.1]
GT121
  LBK9_07560 [AMX61455.1]
  LBK9_07200 [AMX61384.1]
GTnc
  LBK9_16890 [AMX63162.1]
  LBK9_06480 [AMX61246.1]
CE11
  LBK9_08110 [AMX61551.1]
CBM50
  LBK9_08675 [AMX61655.1]
  LBK9_01290 [AMX60308.1]
  LBK9_11895 [AMX62257.1]
  LBK9_14405 [AMX62711.1]
CBM50+CBM50
  LBK9_14925 [AMX62808.1]
CBMnc
  LBK9_09040 [AMX61726.1]